4-aminobutanoate degradation in Mandrillus leucophaeus

Class: Amino-acid degradation. Proteins placed by automatic annotation (unreviewed entries).

Member: succinate-semialdehyde dehydrogenase (NAD(+)) (EC 1.2.1.24); succinate-semialdehyde dehydrogenase [NAD(P)(+)] (EC 1.2.1.16). Genes: ENSMLEG00000009177.1 (A0A2K5XG48)
  succinate semialdehyde + NAD(+) + H2O = succinate + NADH + 2 H(+) [RHEA:13217]
